Organism: Peptoniphilus asaccharolyticus DSM 20463. Proteins placed by automatic annotation (unreviewed entries).

Sub-pathway: isopentenyl diphosphate from 1-deoxy-D-xylulose 5-phosphate
Step 2 of 6: 2-C-methyl-D-erythritol 4-phosphate cytidylyltransferase (EC 2.7.7.60). Genes: ispD (SAMN00017477_0757, A0A1W1UVN4)
  2-C-methyl-D-erythritol 4-phosphate + CTP + H(+) = 4-CDP-2-C-methyl-D-erythritol + diphosphate [RHEA:13429]
Step 3 of 6: 4-(cytidine 5'-diphospho)-2-C-methyl-D-erythritol kinase (EC 2.7.1.148). Genes: ispE (SAMN00017477_0270, A0A1W1UHX6)
  4-CDP-2-C-methyl-D-erythritol + ATP = 4-CDP-2-C-methyl-D-erythritol 2-phosphate + ADP + H(+) [RHEA:18437]
Step 4 of 6: 2-C-methyl-D-erythritol 2,4-cyclodiphosphate synthase (EC 4.6.1.12). Genes: ispF (SAMN00017477_0756, A0A1W1UWC5)
  4-CDP-2-C-methyl-D-erythritol 2-phosphate = 2-C-methyl-D-erythritol 2,4-cyclic diphosphate + CMP [RHEA:23864]
Step 5 of 6: (E)-4-hydroxy-3-methylbut-2-enyl-diphosphate synthase (flavodoxin) (EC 1.17.7.3). Genes: ispG (SAMN00017477_0611, A0A1W1URS6)
  (2E)-4-hydroxy-3-methylbut-2-enyl diphosphate + oxidized [flavodoxin] + H2O + 2 H(+) = 2-C-methyl-D-erythritol 2,4-cyclic diphosphate + reduced [flavodoxin] [RHEA:43604]
Step 6 of 6: 4-hydroxy-3-methylbut-2-enyl diphosphate reductase (EC 1.17.7.4). Genes: ispH (SAMN00017477_0478, A0A1W1UNK6)
  isopentenyl diphosphate + 2 oxidized [2Fe-2S]-[ferredoxin] + H2O = (2E)-4-hydroxy-3-methylbut-2-enyl diphosphate + 2 reduced [2Fe-2S]-[ferredoxin] + 2 H(+) [RHEA:24488]
  dimethylallyl diphosphate + 2 oxidized [2Fe-2S]-[ferredoxin] + H2O = (2E)-4-hydroxy-3-methylbut-2-enyl diphosphate + 2 reduced [2Fe-2S]-[ferredoxin] + 2 H(+) [RHEA:24825]

Pathway: isopentenyl diphosphate biosynthesis via DXP pathway (isoprenoid biosynthesis) in Peptoniphilus asaccharolyticus DSM 20463.
